EMB
Organism: Ovis aries

Ligands in cell-cell communication lists:
- S100A4: listed by ConnectomeDB2025; inferred from the human pair; PMID 30041429